Protoheme biosynthesis in Brenneria rubrifaciens

Class: Porphyrin-containing compound metabolism. Proteins placed by automatic annotation (unreviewed entries).

Sub-pathway: protoheme from protoporphyrin-IX
Step 1 of 1: protoporphyrin ferrochelatase (EC 4.98.1.1); coproporphyrin ferrochelatase (EC 4.99.1.9). Genes: hemH (EH207_04895, A0A4P8QT36)
  heme b + 2 H(+) = protoporphyrin IX + Fe(2+) [RHEA:22584]
  Fe-coproporphyrin III + 2 H(+) = coproporphyrin III + Fe(2+) [RHEA:49572]

Not placed at a step:
Other members. Genes: hemY (EH207_16065, A0A4P8QRV9)
